A KEGG organism pathway
Organism: Chlamydia felis Fe/C-56 (Prokaryotes > Bacteria > Chlamydiota > Chlamydia)
Derived from the reference map by orthology, which does not show that the pathway is active here.

[Genes]
  recJ (CF0827): Mg-dependent 5'-3' ssDNA-specific exonuclease [K07462; EC 3.1.-.-]
  ssb (CF0598): single-strand binding protein [K03111]
  recF (CF0563): DNA replication and repair protein [K03629]
  CF0855 (BAE81627.1): conserved hypothetical protein [K03584]
  recR (CF0524): recombination and repair [K06187]
  recA (CF0018): mediator of ATP dependent DNA homologous recombination [K03553]
  ruvA (CF0886): holliday junction DNA helicase [K03550]
  ruvB (CF0602): holliday junction DNA helicase [K03551; EC 5.6.2.4]
  ruvC (CF0887): holliday junction nuclease [K01159; EC 3.1.21.10]
  recB (CF0999): ATP-dependent dsDNA/ssDNA exodeoxyribonuclease V beta [K03582; EC 3.1.11.5]
  CF0997 (BAE81770.1): conserved hypothetical protein [K03583; EC 3.1.11.5]
  recD2 (CF0361): ATP-dependent dsDNA/ssDNA exodeoxyribonuclease V alpha [K03581; EC 3.1.11.5]
  recD1 (CF0007): ATP-dependent dsDNA/ssDNA exodeoxyribonuclease V alpha [K03581; EC 3.1.11.5]
  dnaE (CF0931): DNA polymerase III alpha subunit [K02337; EC 2.7.7.7]
  dnaN (CF0562): DNA polymerase III beta chain [K02338; EC 2.7.7.7]
  dnaX2 (CF0671): DNA polymerase III gamma/tau [K02343; EC 2.7.7.7]
  dnaX1 (CF0499): DNA polymerase III gamma/tau [K02343; EC 2.7.7.7]
  CF0594 (BAE81366.1): conserved hypothetical protein [K02340; EC 2.7.7.7]
  dnaQ2 (CF0921): DNA polymerase III epsilon chain [K02342; EC 2.7.7.7]
  dnaQ1 (CF0624): DNA polymerase III epsilon chain [K02342; EC 2.7.7.7]
  priA (CF0171): replication factor Y superfamily II helicase [K04066; EC 5.6.2.4]

Name of this pathway: Homologous recombination - Chlamydia felis Fe/C-56
KEGG pathway cfe03440
Class: Genetic Information Processing > Replication and repair
